Folate transport and metabolism - Mycoplasmopsis synoviae 53
KEGG pathway msy04981
Organism: Mycoplasmopsis synoviae 53 (Prokaryotes > Bacteria > Mycoplasmatota > Mycoplasmopsis)
Genes are placed on KEGG's reference pathway by orthology. The organism may not use every step.
Class: Organismal Systems > Digestive system

Genes:
* folA (MS53_0397): dihydrofolate reductase [K00287; EC 1.5.1.3]
* thyA (MS53_0398): thymidylate synthase [K00560; EC 2.1.1.45]
* glyA (MS53_0305): glycine hydroxymethyltransferase [K00600; EC 2.1.2.1]
